A KEGG organism pathway
Organism: Trematomus bernacchii (emerald rockcod) (Eukaryotes > Animals > Fishes > other Teleostei)
Derived from the reference map by orthology, which does not show that the pathway is active here.

Reaction sequence 1:
1. L-Glutamate => 4-Aminobutanoate. L-Glutamate <=> 4-Aminobutanoate + CO2 (R00261, EC 4.1.1.15). Catalysed by glutamate decarboxylase: zgc:163121 (117473183), 117479924, gad2 (117497592), 117481019, 117488989.
2. 4-Aminobutanoate <=> Succinate semialdehyde. 4-Aminobutanoate + 2-Oxoglutarate <=> Succinate semialdehyde + L-Glutamate (R01648, EC 2.6.1.19). Catalysed by 4-aminobutyrate aminotransferase / (S)-3-amino-2-methylpropionate transaminase: abat (117469235).
3. Succinate semialdehyde => Succinate. Succinate semialdehyde + NAD+ + H2O <=> Succinate + NADH + H+ (R00713, EC 1.2.1.24). Catalysed by succinate-semialdehyde dehydrogenase: aldh5a1 (117476193).

Further reactions:
* L-Glutamate <=> Ammonia + 2-Oxoglutarate. L-Glutamate + NAD+ + H2O <=> 2-Oxoglutarate + Ammonia + NADH + H+ (R00243, EC 1.4.1.3). Catalysed by glutamate dehydrogenase (NAD(P)+): 117473510, glud1a (117494675).
* L-Glutamate <=> Ammonia + 2-Oxoglutarate. L-Glutamate + NADP+ + H2O <=> 2-Oxoglutarate + Ammonia + NADPH + H+ (R00248, EC 1.4.1.3). Catalysed by glutamate dehydrogenase (NAD(P)+): 117473510, glud1a.
* L-Glutamate => L-Glutamine. ATP + L-Glutamate + Ammonia <=> ADP + Orthophosphate + L-Glutamine (R00253, EC 6.3.1.2). Catalysed by glutamine synthetase: 117479007, glulb (117490996), glula (117488674).
* L-Glutamine => Ammonia + L-Glutamate. L-Glutamine + H2O <=> L-Glutamate + Ammonia (R00256, EC 3.5.1.2, 6.3.5.5). Catalysed by glutaminase: gls2b (117489939), 117479535, glsb (117485959), 117498893; carbamoyl-phosphate synthase / aspartate carbamoyltransferase / dihydroorotase: cad (117475139).
* Ammonia => Carbamoyl phosphate. 2 ATP + Ammonia + CO2 + H2O <=> 2 ADP + Orthophosphate + Carbamoyl phosphate (R00149, EC 6.3.4.16). Catalysed by carbamoyl-phosphate synthase (ammonia): cps1 (117485740).
* L-Glutamine => Carbamoyl phosphate. 2 ATP + L-Glutamine + HCO3- + H2O <=> 2 ADP + Orthophosphate + L-Glutamate + Carbamoyl phosphate (R00575, EC 6.3.5.5). Catalysed by carbamoyl-phosphate synthase / aspartate carbamoyltransferase / dihydroorotase: cad.
* 2-Oxoglutaramate => 2-Oxoglutarate. 2-Oxoglutaramate + H2O <=> 2-Oxoglutarate + Ammonia (R00269, EC 3.5.1.3). Catalysed by omega-amidase: nit2 (117496019).
* L-Glutamine => D-Glucosamine 6-phosphate. L-Glutamine + D-Fructose 6-phosphate <=> L-Glutamate + D-Glucosamine 6-phosphate (R00768, EC 2.6.1.16). Catalysed by glutamine---fructose-6-phosphate transaminase (isomerizing): 117496878, gfpt2 (117471168).
* L-Glutamine => 5-Phosphoribosylamine. 5-Phosphoribosylamine + Diphosphate + L-Glutamate <=> L-Glutamine + 5-Phospho-alpha-D-ribose 1-diphosphate + H2O (R01072, EC 2.4.2.14). Catalysed by amidophosphoribosyltransferase: ppat (117495071).
* (S)-1-Pyrroline-5-carboxylate <=> L-Glutamate. (S)-1-Pyrroline-5-carboxylate + NAD+ + 2 H2O <=> L-Glutamate + NADH + H+ (R00707, EC 1.2.1.88). Catalysed by 1-pyrroline-5-carboxylate dehydrogenase: aldh4a1 (117482494).
* (S)-1-Pyrroline-5-carboxylate <=> L-Glutamate. (S)-1-Pyrroline-5-carboxylate + NADP+ + 2 H2O <=> L-Glutamate + NADPH + H+ (R00708, EC 1.2.1.88). Catalysed by 1-pyrroline-5-carboxylate dehydrogenase: aldh4a1.
* Citrate => beta-Citryl-L-glutamate. ATP + Citrate + L-Glutamate <=> ADP + Orthophosphate + beta-Citryl-L-glutamate (R10677, EC 6.3.1.17). Catalysed by beta-citrylglutamate/N-acetylaspartylglutamate synthase: rimkla (117494141).
* L-Alanine <=> Pyruvate. L-Alanine + 2-Oxoglutarate <=> Pyruvate + L-Glutamate (R00258, EC 2.6.1.2). Catalysed by alanine transaminase: si:ch211-217a12.1 (117484015), gpt2 (117479888), gpt2l (117488287), 117488297, 117495136, 117495246, 117495247.
* L-Alanine => Pyruvate. L-Alanine + Glyoxylate <=> Pyruvate + Glycine (R00369, EC 2.6.1.44). Catalysed by alanine-glyoxylate transaminase / (R)-3-amino-2-methylpropionate-pyruvate transaminase: agxt2 (117476341), 117476344; alanine-glyoxylate transaminase / serine-glyoxylate transaminase / serine-pyruvate transaminase: agxta (117491040), agxtb (117488501).
* 2-Oxosuccinamate => Oxaloacetate. 2-Oxosuccinamate + H2O <=> Oxaloacetate + Ammonia (R00348, EC 3.5.1.3). Catalysed by omega-amidase: nit2.
* L-Aspartate <=> Oxaloacetate. L-Aspartate + 2-Oxoglutarate <=> Oxaloacetate + L-Glutamate (R00355, EC 2.6.1.1). Catalysed by aspartate aminotransferase, cytoplasmic: got1l1 (117496886), 117482080, got1 (117499511); aspartate aminotransferase, mitochondrial: got2b (117471494).
* L-Aspartate => Oxaloacetate. L-Aspartate + H2O + Oxygen <=> Oxaloacetate + Ammonia + Hydrogen peroxide (R00357, EC 1.4.3.2). Catalysed by L-amino-acid oxidase: 117486838, il4i1 (117468930), 117469869.
* D-Aspartate => Oxaloacetate. D-Aspartate + H2O + Oxygen <=> Oxaloacetate + Ammonia + Hydrogen peroxide (R00359, EC 1.4.3.1). Catalysed by D-aspartate oxidase: ddo (117497100).
* L-Asparagine => L-Aspartate. L-Asparagine + H2O <=> L-Aspartate + Ammonia (R00485, EC 3.5.1.1). Catalysed by L-asparaginase / beta-aspartyl-peptidase: asrgl1 (117475355), 117499716, 117499718.
* L-Aspartate => N-Acetyl-L-aspartate. Acetyl-CoA + L-Aspartate <=> CoA + N-Acetyl-L-aspartate (R00487, EC 2.3.1.17). Catalysed by aspartate N-acetyltransferase: aspnat (117498120).
* L-Aspartate <=> L-Asparagine. ATP + L-Aspartate + L-Glutamine + H2O <=> AMP + Diphosphate + L-Asparagine + L-Glutamate (R00578, EC 6.3.5.4). Catalysed by asparagine synthase (glutamine-hydrolysing): asns (117482814).
* L-Aspartate => N6-(1,2-Dicarboxyethyl)-AMP. GTP + IMP + L-Aspartate <=> GDP + Orthophosphate + N6-(1,2-Dicarboxyethyl)-AMP (R01135, EC 6.3.4.4). Catalysed by adenylosuccinate synthase: adss2 (117499750), adss2l (117499752), adss1 (117477281).
* N6-(1,2-Dicarboxyethyl)-AMP => Fumarate. N6-(1,2-Dicarboxyethyl)-AMP <=> Fumarate + AMP (R01083, EC 4.3.2.2). Catalysed by adenylosuccinate lyase: adsl (117493126).
* L-Aspartate => N-Carbamoyl-L-aspartate. Carbamoyl phosphate + L-Aspartate <=> Orthophosphate + N-Carbamoyl-L-aspartate (R01397, EC 2.1.3.2). Catalysed by carbamoyl-phosphate synthase / aspartate carbamoyltransferase / dihydroorotase: cad.
* L-Aspartate => N-(L-Arginino)succinate. ATP + L-Citrulline + L-Aspartate <=> AMP + Diphosphate + N-(L-Arginino)succinate (R01954, EC 6.3.4.5). Catalysed by argininosuccinate synthase: ass1 (117476693).
* N-(L-Arginino)succinate => Fumarate. N-(L-Arginino)succinate <=> Fumarate + L-Arginine (R01086, EC 4.3.2.1). Catalysed by argininosuccinate lyase: asl (117490210).
* N-Acetyl-L-aspartate => N-Acetylaspartylglutamate. ATP + N-Acetyl-L-aspartate + L-Glutamate <=> ADP + Orthophosphate + N-Acetylaspartylglutamate (R10678, EC 6.3.2.41). Catalysed by beta-citrylglutamate/N-acetylaspartylglutamate synthase: rimkla.

Compounds on the reference map, across all species:
Ammonia; Pyruvate; L-Glutamate; 2-Oxoglutarate; Oxaloacetate; L-Alanine; Succinate; L-Aspartate; L-Glutamine; Fumarate; L-Asparagine; Citrate; Carbamoyl phosphate; Succinate semialdehyde; 4-Aminobutanoate; D-Glucosamine 6-phosphate; D-Aspartate; N-Carbamoyl-L-aspartate; 2-Oxoglutaramate; N-Acetyl-L-aspartate; 2-Oxosuccinamate; 5-Phosphoribosylamine; N-(L-Arginino)succinate; N6-(1,2-Dicarboxyethyl)-AMP; (S)-1-Pyrroline-5-carboxylate; N-Acetylaspartylglutamate; beta-Citryl-L-glutamate; N-Acetylaspartylglutamylglutamate

Name of this pathway: Alanine, aspartate and glutamate metabolism - Trematomus bernacchii (emerald rockcod)
KEGG pathway tben00250
Class: Metabolism > Amino acid metabolism

Modules complete in this genome:
* GABA (gamma-Aminobutyrate) shunt (M00027)

Related pathways:
* Glycolysis / Gluconeogenesis; Citrate cycle (TCA cycle); Arginine biosynthesis; Purine metabolism; Pyrimidine metabolism; Glycine, serine and threonine metabolism; Arginine and proline metabolism; Histidine metabolism; beta-Alanine metabolism; D-Amino acid metabolism; Glutathione metabolism; Amino sugar and nucleotide sugar metabolism; Pyruvate metabolism; Glyoxylate and dicarboxylate metabolism; Butanoate metabolism; Nicotinate and nicotinamide metabolism; Pantothenate and CoA biosynthesis; Porphyrin metabolism; Nitrogen metabolism
